Organism: Phytohabitans suffuscus. Proteins placed by automatic annotation (unreviewed entries).

Other members. Genes: menC (Psuf_013680, A0A6F8YD59)

Pathway: 1,4-dihydroxy-2-naphthoate biosynthesis (quinol/quinone metabolism) in Phytohabitans suffuscus.
